A KEGG organism pathway
Organism: Aestuarium zhoushanense (Prokaryotes > Bacteria > Alphaproteobacteria > Aestuarium)
Derived from the reference map by orthology, which does not show that the pathway is active here.

Reaction sequence 1
1) Uracil <=> 5,6-Dihydrouracil. 5,6-Dihydrouracil + NAD+ <=> Uracil + NADH + H+ (R00977, EC 1.3.1.1). Catalysed by dihydropyrimidine dehydrogenase (NAD+) subunit PreT: B9057_09690; dihydropyrimidine dehydrogenase (NAD+) subunit PreA: B9057_09685.
2) 5,6-Dihydrouracil <=> 3-Ureidopropionate. 5,6-Dihydrouracil + H2O <=> 3-Ureidopropionate (R02269, EC 3.5.2.2). Catalysed by dihydropyrimidinase: B9057_09675.
3) 3-Ureidopropionate => beta-Alanine. 3-Ureidopropionate + H2O <=> beta-Alanine + CO2 + Ammonia (R00905, EC 3.5.1.6). Catalysed by beta-ureidopropionase / N-carbamoyl-L-amino-acid hydrolase: B9057_09680.
4) New starting compound: Thymine <=> (R)-5,6-Dihydrothymine. (R)-5,6-Dihydrothymine + NAD+ <=> Thymine + NADH + H+ (R11026, EC 1.3.1.1). Catalysed by dihydropyrimidine dehydrogenase (NAD+) subunit PreT: B9057_09690; dihydropyrimidine dehydrogenase (NAD+) subunit PreA: B9057_09685.
5) (R)-5,6-Dihydrothymine <=> (R)-3-Ureidoisobutyrate. (R)-5,6-Dihydrothymine + H2O <=> (R)-3-Ureidoisobutyrate (R03055, EC 3.5.2.2). Catalysed by dihydropyrimidinase: B9057_09675.
6) (R)-3-Ureidoisobutyrate => (R)-3-Amino-2-methylpropanoate. (R)-3-Ureidoisobutyrate + H2O <=> (R)-3-Amino-2-methylpropanoate + CO2 + Ammonia (R04666, EC 3.5.1.6). Catalysed by beta-ureidopropionase / N-carbamoyl-L-amino-acid hydrolase: B9057_09680.

Reaction sequence 2
1) UMP <=> UDP. ATP + UMP <=> ADP + UDP (R00158, EC 2.7.4.22). Catalysed by uridylate kinase: B9057_06520.
2) UDP <=> UTP. ATP + UDP <=> ADP + UTP (R00156, EC 2.7.4.6). Catalysed by nucleoside-diphosphate kinase: B9057_08305.
3) UTP => CTP. ATP + UTP + Ammonia <=> ADP + Orthophosphate + CTP (R00571, EC 6.3.4.2). Catalysed by CTP synthase: B9057_10835. Alternatively: ATP + UTP + L-Glutamine + H2O <=> ADP + Orthophosphate + CTP + L-Glutamate (R00573, EC 6.3.4.2). Catalysed by CTP synthase: B9057_10835.
4) CTP <=> CDP. ATP + CDP <=> ADP + CTP (R00570, EC 2.7.4.6). Catalysed by nucleoside-diphosphate kinase: B9057_08305.

Reaction sequence 3
1) UDP => dUDP. dUDP + Thioredoxin disulfide + H2O <=> Thioredoxin + UDP (R02018, EC 1.17.4.1). Catalysed by ribonucleoside-diphosphate reductase alpha chain: B9057_06170, B9057_02510.
2) dUDP <=> dUTP. ATP + dUDP <=> ADP + dUTP (R02331, EC 2.7.4.6). Catalysed by nucleoside-diphosphate kinase: B9057_08305.
3) dUTP => dUMP. dUTP + H2O <=> dUMP + Diphosphate (R02100, EC 3.6.1.23). Catalysed by dUTP diphosphatase: B9057_02375.
4) dUMP => dTMP. 5,10-Methylenetetrahydrofolate + dUMP + NADPH + H+ <=> Tetrahydrofolate + dTMP + NADP+ (R06613, EC 2.1.1.148). Catalysed by thymidylate synthase (FAD): B9057_05120.
5) dTMP => dTDP. ATP + dTMP <=> ADP + dTDP (R02094, EC 2.7.4.9). Catalysed by dTMP kinase: B9057_03765.
6) dTDP <=> dTTP. ATP + dTDP <=> ADP + dTTP (R02093, EC 2.7.4.6). Catalysed by nucleoside-diphosphate kinase: B9057_08305.

Reaction sequence 4
1) ADP => dADP. dADP + Thioredoxin disulfide + H2O <=> Thioredoxin + ADP (R02017, EC 1.17.4.1). Catalysed by ribonucleoside-diphosphate reductase alpha chain: B9057_06170, B9057_02510.
2) dADP => dATP. ATP + dADP <=> ADP + dATP (R01137, EC 2.7.4.6). Catalysed by nucleoside-diphosphate kinase: B9057_08305.
3) New starting compound: GDP => dGDP. dGDP + Thioredoxin disulfide + H2O <=> GDP + Thioredoxin (R02019, EC 1.17.4.1). Catalysed by ribonucleoside-diphosphate reductase alpha chain: B9057_06170, B9057_02510.
4) dGDP => dGTP. ATP + dGDP <=> ADP + dGTP (R01857, EC 2.7.4.6). Catalysed by nucleoside-diphosphate kinase: B9057_08305.
5) New starting compound: CDP => dCDP. dCDP + Thioredoxin disulfide + H2O <=> Thioredoxin + CDP (R02024, EC 1.17.4.1). Catalysed by ribonucleoside-diphosphate reductase alpha chain: B9057_06170, B9057_02510.
6) dCDP <=> dCTP. ATP + dCDP <=> ADP + dCTP (R02326, EC 2.7.4.6). Catalysed by nucleoside-diphosphate kinase: B9057_08305.
7) New starting compound: UDP => dUDP. Reaction R02018 (B9057_06170, B9057_02510), as in step 1 of reaction sequence 3.
8) dUDP <=> dUTP. Reaction R02331 (B9057_08305), as in step 2 of reaction sequence 3.

Further reactions
- L-Glutamine => Carbamoyl phosphate. 2 ATP + L-Glutamine + HCO3- + H2O <=> 2 ADP + Orthophosphate + L-Glutamate + Carbamoyl phosphate (R00575, EC 6.3.5.5). Catalysed by carbamoyl-phosphate synthase large subunit: B9057_01510; carbamoyl-phosphate synthase small subunit: B9057_03675.
- Carbamoyl phosphate => N-Carbamoyl-L-aspartate. Carbamoyl phosphate + L-Aspartate <=> Orthophosphate + N-Carbamoyl-L-aspartate (R01397, EC 2.1.3.2). Catalysed by aspartate carbamoyltransferase catalytic subunit: B9057_11610.
- N-Carbamoyl-L-aspartate <=> (S)-Dihydroorotate. (S)-Dihydroorotate + H2O <=> N-Carbamoyl-L-aspartate (R01993, EC 3.5.2.3). Catalysed by dihydroorotase: B9057_11620, B9057_08600.
- (S)-Dihydroorotate <=> Orotate. (S)-Dihydroorotate + Quinone <=> Orotate + Hydroquinone (R01868, EC 1.3.5.2). Catalysed by dihydroorotate dehydrogenase: B9057_09395.
- Orotate + 5-Phospho-alpha-D-ribose 1-diphosphate <=> Orotidine 5'-phosphate. Orotidine 5'-phosphate + Diphosphate <=> Orotate + 5-Phospho-alpha-D-ribose 1-diphosphate (R01870, EC 2.4.2.10). Catalysed by orotate phosphoribosyltransferase: B9057_08605.
- Uracil => UMP. UMP + Diphosphate <=> Uracil + 5-Phospho-alpha-D-ribose 1-diphosphate (R00966, EC 2.4.2.9). Catalysed by uracil phosphoribosyltransferase: B9057_09485.
- UMP => Uridine. UMP + H2O <=> Uridine + Orthophosphate (R00963, EC 3.1.3.5). Catalysed by 5'/3'-nucleotidase: B9057_08665; 5'-nucleotidase / UDP-sugar diphosphatase: B9057_09385.
- Uracil <=> Pseudouridine 5'-phosphate. Uracil + D-Ribose 5-phosphate <=> Pseudouridine 5'-phosphate + H2O (R01055, EC 4.2.1.70). Catalysed by pseudouridylate synthase: B9057_07125.
- dUMP => dUDP. ATP + dUMP <=> ADP + dUDP (R02098, EC 2.7.4.9). Catalysed by dTMP kinase: B9057_03765.
- dUMP => Deoxyuridine. dUMP + H2O <=> Deoxyuridine + Orthophosphate (R02102, EC 3.1.3.5, 3.1.3.89). Catalysed by 5'/3'-nucleotidase: B9057_08665; 5'-nucleotidase: B9057_13950; 5'-nucleotidase / UDP-sugar diphosphatase: B9057_09385.
- Deoxyuridine => dUMP. ATP + Deoxyuridine <=> ADP + dUMP (R02099, EC 2.7.1.21). Catalysed by thymidine kinase: B9057_01495.
- Deoxyuridine <=> Uracil. Deoxyuridine + Orthophosphate <=> Uracil + 2-Deoxy-D-ribose 1-phosphate (R02484, EC 2.4.2.4). Catalysed by thymidine phosphorylase: B9057_16100, B9057_09500.
- dTMP => Thymidine. dTMP + H2O <=> Thymidine + Orthophosphate (R01569, EC 3.1.3.5, 3.1.3.89). Catalysed by 5'/3'-nucleotidase: B9057_08665; 5'-nucleotidase: B9057_13950; 5'-nucleotidase / UDP-sugar diphosphatase: B9057_09385.
- Thymidine => dTMP. ATP + Thymidine <=> ADP + dTMP (R01567, EC 2.7.1.21). Catalysed by thymidine kinase: B9057_01495.
- Thymidine <=> Thymine + 2-Deoxy-D-ribose 1-phosphate. Thymidine + Orthophosphate <=> Thymine + 2-Deoxy-D-ribose 1-phosphate (R01570, EC 2.4.2.4). Catalysed by thymidine phosphorylase: B9057_16100, B9057_09500.
- dTTP => dTMP. dTTP + H2O <=> dTMP + Diphosphate (R11323, EC 3.6.1.9, 3.6.1.-). Catalysed by nucleoside triphosphate diphosphatase: B9057_08405; nucleoside triphosphate pyrophosphatase: B9057_01960, B9057_13840.
- UTP => UMP. UTP + H2O <=> UMP + Diphosphate (R00662, EC 3.6.1.9, 3.6.1.-). Catalysed by nucleoside triphosphate diphosphatase: B9057_08405; nucleoside triphosphate pyrophosphatase: B9057_01960, B9057_13840.
- CTP => CMP. CTP + H2O <=> CMP + Diphosphate (R00515, EC 3.6.1.9, 3.6.1.-). Catalysed by nucleoside triphosphate diphosphatase: B9057_08405; nucleoside triphosphate pyrophosphatase: B9057_01960, B9057_13840.
- CMP => Cytidine. CMP + H2O <=> Cytidine + Orthophosphate (R00511, EC 3.1.3.5). Catalysed by 5'/3'-nucleotidase: B9057_08665; 5'-nucleotidase / UDP-sugar diphosphatase: B9057_09385.
- CMP <=> CDP. ATP + CMP <=> ADP + CDP (R00512, EC 2.7.4.25). Catalysed by CMP/dCMP kinase: B9057_00640.
- dCMP => Deoxycytidine. dCMP + H2O <=> Deoxycytidine + Orthophosphate (R01664, EC 3.1.3.5, 3.1.3.89). Catalysed by 5'/3'-nucleotidase: B9057_08665; 5'-nucleotidase: B9057_13950; 5'-nucleotidase / UDP-sugar diphosphatase: B9057_09385.
- dCMP <=> dCDP. ATP + dCMP <=> ADP + dCDP (R01665, EC 2.7.4.25). Catalysed by CMP/dCMP kinase: B9057_00640.
- 2'-Deoxy-5-hydroxymethylcytidine-5'-diphosphate => 2'-Deoxy-5-hydroxymethylcytidine-5'-triphosphate. 2'-Deoxy-5-hydroxymethylcytidine-5'-diphosphate + ATP <=> 2'-Deoxy-5-hydroxymethylcytidine-5'-triphosphate + ADP (R00139, EC 2.7.4.6). Catalysed by nucleoside-diphosphate kinase: B9057_08305.
- Deoxycytidine => Deoxyuridine. Deoxycytidine + H2O <=> Deoxyuridine + Ammonia (R02485, EC 3.5.4.5). Catalysed by cytidine deaminase: B9057_09505.
- dCTP => dUTP. dCTP + H2O <=> dUTP + Ammonia (R02325, EC 3.5.4.13). Catalysed by dCTP deaminase: B9057_08075.
- Cytidine => Uridine. Cytidine + H2O <=> Uridine + Ammonia (R01878, EC 3.5.4.5). Catalysed by cytidine deaminase: B9057_09505.
- 2',3'-Cyclic UMP => 3'-UMP. 2',3'-Cyclic UMP + H2O <=> 3'-UMP (R03538, EC 3.1.4.16). Catalysed by 2',3'-cyclic-nucleotide 2'-phosphodiesterase: B9057_04860.
- 3'-UMP => Uridine. 3'-UMP + H2O <=> Uridine + Orthophosphate (R01877, EC 3.1.3.6). Catalysed by 5'/3'-nucleotidase: B9057_08665.
- 2',3'-Cyclic CMP => 3'-CMP. 2',3'-Cyclic CMP + H2O <=> 3'-CMP (R03929, EC 3.1.4.16). Catalysed by 2',3'-cyclic-nucleotide 2'-phosphodiesterase: B9057_04860.
- 3'-CMP => Cytidine. 3'-CMP + H2O <=> Cytidine + Orthophosphate (R02370, EC 3.1.3.6). Catalysed by 5'/3'-nucleotidase: B9057_08665.

Compounds on the reference map, across all species
UDP; DNA; RNA; CMP; CTP; L-Glutamine; UTP; Urea; beta-Alanine; UMP; Uracil; CDP; 5-Phospho-alpha-D-ribose 1-diphosphate; Carbamoyl phosphate; Thymine; Thymidine; 3-Oxopropanoate; dCMP; Orotate; Uridine; (S)-Dihydroorotate; dTDP; dTMP; dUMP; Cytosine; Malonate; 5,6-Dihydrouracil; N-Carbamoyl-L-aspartate; dCTP; dTTP; dUTP; Cytidine; Deoxyuridine; 2-Deoxy-D-ribose 1-phosphate; dCDP; Barbiturate; Deoxycytidine; 3',5'-Cyclic CMP; 3-Hydroxypropanoate; Orotidine 5'-phosphate; Pseudouridine 5'-phosphate; (R)-3-Amino-2-methylpropanoate; dUDP; 3'-UMP; Carbamate; Pseudouridine; Methylmalonate; 2',3'-Cyclic CMP; 2',3'-Cyclic UMP; 5-Methylcytosine; 3-Ureidopropionate; 5-Hydroxymethyldeoxycytidylate; 5-Methylbarbiturate; 3'-CMP; P1,P4-Bis(5'-uridyl) tetraphosphate; 2'-Deoxy-5-hydroxymethylcytidine-5'-diphosphate; 2'-Deoxy-5-hydroxymethylcytidine-5'-triphosphate; 3-Oxo-3-ureidopropanoate; (Z)-3-Ureidoacrylate peracid; (Z)-3-Peroxyaminoacrylate; Aminoacrylate; Ureidoacrylate; 3-Oxo-3-ureidoisobutyrate; (R)-5,6-Dihydrothymine; (R)-3-Ureidoisobutyrate; 3',5'-Cyclic UMP

This pathway is Pyrimidine metabolism - Aestuarium zhoushanense.
KEGG pathway rbz00240
Class: Metabolism > Nucleotide metabolism

Modules complete in this genome
- Pyrimidine degradation, uracil => beta-alanine, thymine => 3-aminoisobutanoate (M00046)
- Pyrimidine ribonucleotide biosynthesis, UMP => UDP/UTP,CDP/CTP (M00052)

Related pathways
- Pentose phosphate pathway; Arginine biosynthesis; Alanine, aspartate and glutamate metabolism; Valine, leucine and isoleucine degradation; beta-Alanine metabolism
